Cellular respiration > oxidative phosphorylation > cytochrome c oxidase complex > accessory assembly components > metallochaperone component HCC/SCO1
Acer truncatum, MapMan bin assignment (PLAZA 5.0)

Identifier: 2.4.5.2.9
Parent bin: Cellular respiration > oxidative phosphorylation > cytochrome c oxidase complex > accessory assembly components

Genes assigned to this bin (2):
- Atru.chr4.107
- Atru.chr8.2267
